# Inositol phosphate metabolism - Lactobacillus kullabergensis
KEGG pathway lkl00562
Organism: Lactobacillus kullabergensis (Prokaryotes > Bacteria > Bacilli > Lactobacillus)
Genes are placed on KEGG's reference pathway by orthology. The organism may not use every step.
Only part of this genome's gene assignments is listed here.
Class: Metabolism > Carbohydrate metabolism

Reactions
  Glycerone phosphate => D-Glyceraldehyde 3-phosphate. D-Glyceraldehyde 3-phosphate <=> Glycerone phosphate (R01015, EC 5.3.1.1). Catalysed by triosephosphate isomerase (TIM): DKL58_03415.
